Fatty acid biosynthesis in Niallia circulans

Class: Lipid metabolism. Proteins placed by automatic annotation (unreviewed entries).

Member: beta-ketoacyl-[acyl-carrier-protein] synthase III (EC 2.3.1.180); branched-chain beta-ketoacyl-[acyl-carrier-protein] synthase (EC 2.3.1.300). Genes: fabH (ABW02_12470, A0A0J1IJU4)
  malonyl-[ACP] + acetyl-CoA + H(+) = 3-oxobutanoyl-[ACP] + CO2 + CoA [RHEA:12080]
  2-methylpropanoyl-CoA + malonyl-[ACP] + H(+) = 4-methyl-3-oxopentanoyl-[ACP] + CO2 + CoA [RHEA:42268]
  butanoyl-CoA + malonyl-[ACP] + H(+) = 3-oxohexanoyl-[ACP] + CO2 + CoA [RHEA:42248]
  hexanoyl-CoA + malonyl-[ACP] + H(+) = 3-oxooctanoyl-[ACP] + CO2 + CoA [RHEA:42256]
  3-methylbutanoyl-CoA + malonyl-[ACP] + H(+) = 5-methyl-3-oxohexanoyl-[ACP] + CO2 + CoA [RHEA:42272]
  propanoyl-CoA + malonyl-[ACP] + H(+) = 3-oxopentanoyl-[ACP] + CO2 + CoA [RHEA:42244]
  (2S)-2-methylbutanoyl-CoA + malonyl-[ACP] + H(+) = (4S)-4-methyl-3-oxohexanoyl-[ACP] + CO2 + CoA [RHEA:42276]
  pentanoyl-CoA + malonyl-[ACP] + H(+) = 3-oxoheptanoyl-[ACP] + CO2 + CoA [RHEA:42252]
  heptanoyl-CoA + malonyl-[ACP] + H(+) = 3-oxononanoyl-[ACP] + CO2 + CoA [RHEA:42260]
Member: beta-ketoacyl-[acyl-carrier-protein] synthase III (EC 2.3.1.180); branched-chain beta-ketoacyl-[acyl-carrier-protein] synthase (EC 2.3.1.300). Genes: fabH (ABW02_09020, A0A0J1LCK9)
  malonyl-[ACP] + acetyl-CoA + H(+) = 3-oxobutanoyl-[ACP] + CO2 + CoA [RHEA:12080]
  2-methylpropanoyl-CoA + malonyl-[ACP] + H(+) = 4-methyl-3-oxopentanoyl-[ACP] + CO2 + CoA [RHEA:42268]
  butanoyl-CoA + malonyl-[ACP] + H(+) = 3-oxohexanoyl-[ACP] + CO2 + CoA [RHEA:42248]
  3-methylbutanoyl-CoA + malonyl-[ACP] + H(+) = 5-methyl-3-oxohexanoyl-[ACP] + CO2 + CoA [RHEA:42272]
  hexanoyl-CoA + malonyl-[ACP] + H(+) = 3-oxooctanoyl-[ACP] + CO2 + CoA [RHEA:42256]
  propanoyl-CoA + malonyl-[ACP] + H(+) = 3-oxopentanoyl-[ACP] + CO2 + CoA [RHEA:42244]
  (2S)-2-methylbutanoyl-CoA + malonyl-[ACP] + H(+) = (4S)-4-methyl-3-oxohexanoyl-[ACP] + CO2 + CoA [RHEA:42276]
  pentanoyl-CoA + malonyl-[ACP] + H(+) = 3-oxoheptanoyl-[ACP] + CO2 + CoA [RHEA:42252]
  heptanoyl-CoA + malonyl-[ACP] + H(+) = 3-oxononanoyl-[ACP] + CO2 + CoA [RHEA:42260]
Member: 3-oxoacyl-[acyl-carrier-protein] reductase (EC 1.1.1.100). Genes: ABW02_00520 (A0A0J1IQL3)
  a (3R)-hydroxyacyl-[ACP] + NADP(+) = a 3-oxoacyl-[ACP] + NADPH + H(+) [RHEA:17397]
Member: beta-ketoacyl-[acyl-carrier-protein] synthase I (EC 2.3.1.41); beta-ketoacyl-[acyl-carrier-protein] synthase II (EC 2.3.1.179). Genes: ABW02_12465 (A0A0J1IJN6), ABW02_09000 (A0A0J1IL20)
  a fatty acyl-[ACP] + malonyl-[ACP] + H(+) = a 3-oxoacyl-[ACP] + holo-[ACP] + CO2 [RHEA:22836]
  (9Z)-hexadecenoyl-[ACP] + malonyl-[ACP] + H(+) = 3-oxo-(11Z)-octadecenoyl-[ACP] + holo-[ACP] + CO2 [RHEA:55040]
Other members. Genes: ABW02_06455 (A0A0J1IMH7), acpP (ABW02_00525, A0A0J1IQN2)
